Glycerol degradation via glycerol kinase pathway in Falsiroseomonas bella

Class: Polyol metabolism. Proteins placed by automatic annotation (unreviewed entries).

Sub-pathway: sn-glycerol 3-phosphate from glycerol
Step 1 of 1: glycerol kinase (EC 2.7.1.30). Genes: glpK (DFH01_02280, A0A317FGF0)
  glycerol + ATP = sn-glycerol 3-phosphate + ADP + H(+) [RHEA:21644]
